A KEGG organism pathway
Organism: Kocuria rosea (Prokaryotes > Bacteria > Actinomycetota > Kocuria)
Projected from a reference pathway through KEGG orthologs, so not all of it need apply to this organism.

## Reaction sequence 1 (genes listed for only part of it)
Step 1: L-Glutamate => L-Glutamyl-tRNA(Glu). tRNA(Glu) + L-Glutamate + ATP <=> L-Glutamyl-tRNA(Glu) + Diphosphate + AMP (R05578, EC 6.1.1.17). Catalysed by glutamyl-tRNA synthetase: EQG70_07385, EQG70_05335.
Step 2: L-Glutamyl-tRNA(Glu) => (S)-4-Amino-5-oxopentanoate. L-Glutamyl-tRNA(Glu) + NADPH + H+ <=> (S)-4-Amino-5-oxopentanoate + tRNA(Glu) + NADP+ (R04109, EC 1.2.1.70). Catalysed by glutamyl-tRNA reductase: EQG70_06530.
Step 3: (S)-4-Amino-5-oxopentanoate => 5-Aminolevulinate. 5-Aminolevulinate <=> (S)-4-Amino-5-oxopentanoate (R02272, EC 5.4.3.8). Catalysed by glutamate-1-semialdehyde 2,1-aminomutase: hemL (EQG70_06565).
Step 4: 5-Aminolevulinate => Porphobilinogen. 2 5-Aminolevulinate <=> Porphobilinogen + 2 H2O (R00036, EC 4.2.1.24). Catalysed by porphobilinogen synthase: hemB (EQG70_06560).
Step 5: Porphobilinogen => Hydroxymethylbilane. 4 Porphobilinogen + H2O <=> Hydroxymethylbilane + 4 Ammonia (R00084, EC 2.5.1.61). Catalysed by hydroxymethylbilane synthase: EQG70_06555.
Step 6: Hydroxymethylbilane => Uroporphyrinogen III. Hydroxymethylbilane <=> Uroporphyrinogen III + H2O (R03165, EC 4.2.1.75). Catalysed by uroporphyrinogen-III synthase: EQG70_12370, EQG70_12425.
Step 7: Uroporphyrinogen III => Coproporphyrinogen III. Uroporphyrinogen III <=> Coproporphyrinogen III + 4 CO2 (R03197, EC 4.1.1.37). Catalysed by uroporphyrinogen decarboxylase: hemE (EQG70_06535).
Step 8: Coproporphyrinogen III => Protoporphyrinogen IX. Reaction R03220 or R06895. No gene is listed for this step.
Step 9: Protoporphyrinogen IX => Protoporphyrin. Protoporphyrinogen IX + 3 Oxygen <=> Protoporphyrin + 3 Hydrogen peroxide (R03222, EC 1.3.3.4). Catalysed by protoporphyrinogen/coproporphyrinogen III oxidase: hemG (EQG70_06540), EQG70_02115. Alternatively: Protoporphyrinogen IX + 3 Quinone <=> Protoporphyrin + 3 Hydroquinone (R09489, EC 1.3.5.3). Catalysed by menaquinone-dependent protoporphyrinogen oxidase: EQG70_09935.
Step 10: Protoporphyrin => Heme. Protoporphyrin + Fe2+ <=> Heme + 2 H+ (R00310, EC 4.98.1.1). Catalysed by protoporphyrin/coproporphyrin ferrochelatase: EQG70_06550.

## Reaction sequence 2 (genes listed for only part of it)
Step 1: L-Glutamyl-tRNA(Glu) => (S)-4-Amino-5-oxopentanoate. Reaction R04109 (EQG70_06530), as in step 2 of reaction sequence 1.
Step 2: (S)-4-Amino-5-oxopentanoate => 5-Aminolevulinate. Reaction R02272 (hemL), as in step 3 of reaction sequence 1.
Step 3: 5-Aminolevulinate => Porphobilinogen. Reaction R00036 (hemB), as in step 4 of reaction sequence 1.
Step 4: Porphobilinogen => Hydroxymethylbilane. Reaction R00084 (EQG70_06555), as in step 5 of reaction sequence 1.
Step 5: Hydroxymethylbilane => Uroporphyrinogen III. Reaction R03165 (EQG70_12370, EQG70_12425), as in step 6 of reaction sequence 1.
Step 6: Uroporphyrinogen III => Coproporphyrinogen III. Reaction R03197 (hemE), as in step 7 of reaction sequence 1.
Step 7: Coproporphyrinogen III => Coproporphyrin III. Coproporphyrinogen III + 3 Oxygen <=> Coproporphyrin III + 3 Hydrogen peroxide (R04178, EC 1.3.3.15). Catalysed by protoporphyrinogen/coproporphyrinogen III oxidase: hemG, EQG70_02115.
Step 8: Coproporphyrin III => Fe-coproporphyrin III. Fe-coproporphyrin III + 2 H+ <=> Coproporphyrin III + Fe2+ (R11329, EC 4.99.1.9). Catalysed by protoporphyrin/coproporphyrin ferrochelatase: EQG70_06550.
Step 9: Fe-coproporphyrin III => Heme. Reaction R11522. No gene is listed for this step.

## Further reactions
  Uroporphyrinogen III => Precorrin 2. 2 S-Adenosyl-L-methionine + Uroporphyrinogen III <=> 2 S-Adenosyl-L-homocysteine + Precorrin 2 (R03194, EC 2.1.1.107). Catalysed by uroporphyrin-III C-methyltransferase: cobA (EQG70_12420).
  Uroporphyrinogen I => Coproporphyrinogen I. Uroporphyrinogen I <=> Coproporphyrinogen I + 4 CO2 (R04972, EC 4.1.1.37). Catalysed by uroporphyrinogen decarboxylase: hemE.
  Protoporphyrin => Magnesium protoporphyrin. ATP + Protoporphyrin + Magnesium cation + H2O <=> ADP + Orthophosphate + Magnesium protoporphyrin + 2 H+ (R03877, EC 6.6.1.1). Catalysed by magnesium chelatase subunit I: EQG70_17785.
  Fe2+ => Fe3+. Oxygen + 4 Fe2+ + 4 H+ <=> 4 Fe3+ + 2 H2O (R00078, EC 1.16.3.1). Catalysed by bacterioferritin B: EQG70_00855; multicopper oxidase: EQG70_08510.
  Heme => Heme O. Heme + H2O + trans,trans-Farnesyl diphosphate <=> Heme O + Diphosphate (R07411, EC 2.5.1.141). Catalysed by heme o synthase: EQG70_10410.
  Heme O => Heme A. Heme O + H2O + 2 Acceptor <=> Heme A + 2 Reduced acceptor (R07412, EC 1.17.99.9). Catalysed by heme a synthase: EQG70_10400.

Name of this pathway: Porphyrin metabolism - Kocuria rosea
KEGG pathway krs00860
Class: Metabolism > Metabolism of cofactors and vitamins

Porphyrins are a group of chemical compounds with the backbone ring structure consisting of four linked pyrrole units. Metal complexes of porphyrins, as well as those of corrinoids with the one-carbon shorter ring structure, play important biological roles. They include iron-containing heme, magnesium-containing chlorophyll, nickel-containing coenzyme F430 and cobalt-containing cobamide (such as vitamin B12 coenzyme) as shown in this map.
